A KEGG organism pathway
Organism: Corvus cornix (hooded crow) (Eukaryotes > Animals > Birds > Passeriformes)
The steps and any description are KEGG's general ones. This genome's genes are matched to them by orthology.

## Genes
  ATP6V0A2 (104688729): V-type proton ATPase 116 kDa subunit a2 [K02154]
  ATP6V0A4 (104696215): V-type proton ATPase 116 kDa subunit a [K02154]
  TCIRG1 (104693012): V-type proton ATPase 116 kDa subunit a3 [K02154]
  ATP6V0A1 (104697763): V-type proton ATPase 116 kDa subunit a1 isoform X1 [K02154]
  ATP6V0D1 (104691774): V-type proton ATPase subunit d 1 [K02146]
  ATP6V0D2 (104692772): V-type proton ATPase subunit d 2 [K02146]
  ATP6V1H (104690391): V-type proton ATPase subunit H [K02144]
  104686818: V-type proton ATPase subunit S1 [K03662]
  ATP6V0C (104684642): V-type proton ATPase 16 kDa proteolipid subunit [K02155]
  ATP6V0B (104695263): V-type proton ATPase 21 kDa proteolipid subunit [K03661]
  DMXL1 (104690451): LOW QUALITY PROTEIN: dmX-like protein 1 [K24155]
  DMXL2 (104684006): dmX-like protein 2 isoform X1 [K24155]
  WDR7 (104698616): WD repeat-containing protein 7 isoform X1 [K24738]
  NCOA7 (104690868): nuclear receptor coactivator 7 isoform X4 [K25442]
  CTSA (104687726): lysosomal protective protein [K13289; EC 3.4.16.5]
  CTSB (104696872): LOW QUALITY PROTEIN: cathepsin B [K01363; EC 3.4.22.1]
  CTSC (104690321): LOW QUALITY PROTEIN: dipeptidyl peptidase 1 [K01275; EC 3.4.14.1]
  CTSD (104688249): cathepsin D [K01379; EC 3.4.23.5]
  104698380: cathepsin E-like [K01382; EC 3.4.23.34]
  CTSE (104692361): cathepsin E [K01382; EC 3.4.23.34]
  104696999: mast cell protease 1A-like [K01319; EC 3.4.21.20]
  104697786: mast cell protease 1A-like [K01319; EC 3.4.21.20]
  CTSH (104684052): pro-cathepsin H [K01366; EC 3.4.22.16]
  CTSL (104692009): procathepsin L [K01365; EC 3.4.22.15]
  CTSO (104697316): cathepsin O [K01374; EC 3.4.22.42]
  CTSZ (104687808): cathepsin Z [K08568; EC 3.4.18.1]
  LGMN (104686131): legumain [K01369; EC 3.4.22.34]
  TPP1 (104698105): tripeptidyl-peptidase 1 isoform X1 [K01279; EC 3.4.14.9]
  GLA (104691648): alpha-galactosidase A [K01189; EC 3.2.1.22]
  GLB1 (104688996): beta-galactosidase [K12309; EC 3.2.1.23]
  104684825: lysosomal alpha-glucosidase-like isoform X1 [K12316; EC 3.2.1.20]
  GAA (104698238): LOW QUALITY PROTEIN: lysosomal alpha-glucosidase [K12316; EC 3.2.1.20]
  IDUA (120411475): alpha-L-iduronidase [K01217; EC 3.2.1.76]
  NAGA (104696358): alpha-N-acetylgalactosaminidase [K01204; EC 3.2.1.49]
  NAGLU (120411301): alpha-N-acetylglucosaminidase [K01205; EC 3.2.1.50]
  GALC (104688651): LOW QUALITY PROTEIN: galactocerebrosidase [K01202; EC 3.2.1.46]
  GUSB (104691082): beta-glucuronidase [K01195; EC 3.2.1.31]
  FUCA2 (104689747): LOW QUALITY PROTEIN: plasma alpha-L-fucosidase [K01206; EC 3.2.1.51]
  HEXB (104685139): LOW QUALITY PROTEIN: beta-hexosaminidase subunit beta [K12373; EC 3.2.1.52]
  HEXA (104697509): beta-hexosaminidase subunit alpha isoform X2 [K12373; EC 3.2.1.52]
  MANBA (104697096): LOW QUALITY PROTEIN: beta-mannosidase [K01192; EC 3.2.1.25]
  HYAL1 (104683216): hyaluronidase-1 [K01197; EC 3.2.1.35]
  HYAL2 (104683435): hyaluronidase-2 [K01197; EC 3.2.1.35]
  HYAL4 (104686903): hyaluronidase-4 [K01197; EC 3.2.1.35]
  SPAM1 (104686823): hyaluronidase PH-20 [K01197; EC 3.2.1.35]
  HYAL3 (120410683): LOW QUALITY PROTEIN: hyaluronidase-3 [K01197; EC 3.2.1.35]
  ARSB (104695689): arylsulfatase B [K01135; EC 3.1.6.12]
  ARSG (104696003): arylsulfatase G isoform X1 [K12381; EC 3.1.6.-]
  GALNS (104691852): N-acetylgalactosamine-6-sulfatase isoform X1 [K01132; EC 3.1.6.4]
  GNS (104698460): N-acetylglucosamine-6-sulfatase [K01137; EC 3.1.6.14]
  IDS (104691675): iduronate 2-sulfatase [K01136; EC 3.1.6.13]
  SGSH (104698239): N-sulphoglucosamine sulphohydrolase [K01565; EC 3.10.1.1]
  104695071: lipase member K-like [K01052; EC 3.1.1.13]
  104696575: lysosomal acid lipase/cholesteryl ester hydrolase-like isoform X2 [K01052; EC 3.1.1.13]
  LIPA (104697926): lysosomal acid lipase/cholesteryl ester hydrolase isoform X1 [K01052; EC 3.1.1.13]
  PLA2G15 (104687485): phospholipase A2 group XV isoform X2 [K06129; EC 3.1.1.5]
  DNASE2B (104695301): deoxyribonuclease-2-beta [K01158; EC 3.1.22.1]
  ACP2 (104697936): lysosomal acid phosphatase [K14410; EC 3.1.3.2]
  SMPD1 (104698101): sphingomyelin phosphodiesterase [K12350; EC 3.1.4.12]
  ASAH1 (104690859): acid ceramidase [K12348; EC 3.5.1.23]
  AGA (104690852): N(4)-(beta-N-acetylglucosaminyl)-L-asparaginase [K01444; EC 3.5.1.26]
  PSAP (104690138): prosaposin isoform X7 [K12382]
  104690227: prosaposin-like isoform X1 [K12382]
  GM2A (104689687): ganglioside GM2 activator [K12383]
  LAMP1 (104686321): lysosome-associated membrane glycoprotein 1 [K06528]
  LAMP2 (104694434): LOW QUALITY PROTEIN: lysosome-associated membrane glycoprotein 2 [K06528]
  LAMP3 (104688145): lysosome-associated membrane glycoprotein 3 [K06562]
  SCARB2 (104696816): lysosome membrane protein 2 isoform X1 [K12384]
  NPC1 (104687362): NPC intracellular cholesterol transporter 1 [K12385]
  NPC2 (104685167): NPC intracellular cholesterol transporter 2 [K13443]
  CTNS (104691031): cystinosin [K12386]
  SLC17A5 (104694399): sialin [K12301]
  SLC11A1 (104693973): natural resistance-associated macrophage protein 1 isoform X1 [K12347]
  LAPTM4A (104685414): lysosomal-associated transmembrane protein 4A [K12387]
  LAPTM5 (104697703): lysosomal-associated transmembrane protein 5 isoform X1 [K12387]
  LAPTM4B (104692893): lysosomal-associated transmembrane protein 4B [K12387]
  ABCA2 (104688412): ATP-binding cassette sub-family A member 2 isoform X1 [K05642]
  ABCB9 (104688714): ATP-binding cassette sub-family B member 9 [K05656]
  CD164 (104691524): sialomucin core protein 24 isoform X1 [K06546]
  ENTPD4 (104694876): LOW QUALITY PROTEIN: ectonucleoside triphosphate diphosphohydrolase 4 [K12305; EC 3.6.1.6]
  CLN5 (104695874): ceroid-lipofuscinosis neuronal protein 5 [K12390]
  MFSD8 (104693718): major facilitator superfamily domain-containing protein 8 [K12307]
  HGSNAT (104697135): heparan-alpha-glucosaminide N-acetyltransferase [K10532; EC 2.3.1.78]
  SUMF1 (104683392): formylglycine-generating enzyme [K13444; EC 1.8.3.7]
  GNPTAB (104696224): N-acetylglucosamine-1-phosphotransferase subunits alpha/beta isoform X1 [K08239; EC 2.7.8.17]
  GNPTG (104684911): N-acetylglucosamine-1-phosphotransferase subunit gamma isoform X1 [K10087]
  NAGPA (104684926): N-acetylglucosamine-1-phosphodiester alpha-N-acetylglucosaminidase [K01125; EC 3.1.4.45]
  IGF2R (104693910): cation-independent mannose-6-phosphate receptor isoform X1 [K06564]
  M6PR (104690270): LOW QUALITY PROTEIN: cation-dependent mannose-6-phosphate receptor [K10089]
  CLTA (104689815): clathrin light chain A isoform X1 [K04644]
  CLTB (104689528): clathrin light chain B isoform X1 [K04645]
  CLTCL1 (104688599): clathrin heavy chain 2 isoform X1 [K04646]
  CLTC (104691007): clathrin heavy chain 1 isoform X1 [K04646]
  AP1G1 (104691864): AP-1 complex subunit gamma-1 isoform X1 [K12391]
  AP1M1 (104697351): AP-1 complex subunit mu-1 [K12393]
  AP1M2 (120412248): AP-1 complex subunit mu-2 [K12393]
  AP1S2 (104686170): AP-1 complex subunit sigma-2 isoform X1 [K12394]
  AP1S3 (104693419): AP-1 complex subunit sigma-3 [K12395]
  AP3D1 (104696899): AP-3 complex subunit delta-1 isoform X1 [K12396]
  AP3B2 (104697528): AP-3 complex subunit beta-2 [K12397]
  AP3B1 (104698548): AP-3 complex subunit beta-1 isoform X1 [K12397]
  AP3M1 (104697504): AP-3 complex subunit mu-1 [K12398]
  AP3M2 (104694915): LOW QUALITY PROTEIN: AP-3 complex subunit mu-2 [K12398]
  AP3S2 (104684048): AP-3 complex subunit sigma-2 [K12399]
  AP3S1 (104690445): AP-3 complex subunit sigma-1 isoform X1 [K12399]
  AP4E1 (104684009): AP-4 complex subunit epsilon-1 isoform X1 [K12400]
  AP4B1 (104692404): AP-4 complex subunit beta-1 [K12401]
  AP4S1 (104684615): AP-4 complex subunit sigma-1 isoform X2 [K12403]
  GGA2 (104684982): ADP-ribosylation factor-binding protein GGA2 [K12404]
  GGA1 (104696302): ADP-ribosylation factor-binding protein GGA1 [K12404]
  GGA3 (104694308): ADP-ribosylation factor-binding protein GGA3 [K12404]
  LITAF (104684711): lipopolysaccharide-induced tumor necrosis factor-alpha factor [K19363]

This pathway is Lysosome - Corvus cornix (hooded crow).
KEGG pathway ccw04142
Class: Cellular Processes > Transport and catabolism
